Energy Metabolism in Neisseria weaveri NCTC13585
Subsystem of EMBL GEMs Neisseria weaveri NCTC13585, a genome-scale metabolic model of Neisseria weaveri NCTC13585. It holds 6 reactions and 2 genes.
The model file names no subsystems; reactions are grouped by the subsystem or pathway that their identifiers have in BiGG, VMH, KEGG or MetaCyc, so a group may be only a fragment of its pathway.

1. Quinon:iron(III) oxidoreductase (FERIRDe)
   2 Fe3+ [extracellular space] + Ubiquinol [cytosol] → 2 Fe2+ [extracellular space] + 2 H+ [extracellular space] + Ubiquinone [cytosol]

2. Ferredoxin NADPH linked hydrogenase (HYDFDN2r)
   2 H2 + NADP+ + Ferredoxin (oxidized form 4:2) ⇌ 3 H+ + NADPH + Ferredoxin (reduced form 4:2)  (cytosol)

3. NADH dehydrogenase (NADHDH)
   3 H+ [cytosol] + NADH [cytosol] + Ubiquinone [cytosol] → NAD+ [cytosol] + 2 H+ [extracellular space] + Ubiquinol [cytosol]
   Genes: WP_004285160.1

4. Cytochrome-c oxidase (2 protons translocated) periplasm (CYOO2pp), EC 1.9.3.1
   4 H+ [cytosol] + 0.5 O2 [cytosol] + 2 Ferrocytochrome C [cytosol] → H2O [cytosol] + 2 H+ [periplasm] + 2 Ferricytochrome c [cytosol]

5. Cytochrome b Cytochrome c electron transfer (CYTBCYTC)
   Ferrocytochrome c C42H53FeN8O6S2 + Ferricytochrome c ⇌ Ferricytochrome b + Ferrocytochrome C  (cytosol)
   Genes: WP_064130964.1

6. Cytochrome b Menaquinone oxidoreductase (CYTBMQOR2pp)
   Menaquinol 8 [cytosol] + 2 Ferricytochrome b [cytosol] → Menaquinone 8 [cytosol] + 2 H+ [periplasm] + 2 Ferrocytochrome c C42H53FeN8O6S2 [cytosol]